Organism: Pseudidiomarina gelatinasegens. Proteins placed by automatic annotation (unreviewed entries).

Sub-pathway: iminoaspartate from L-aspartate (oxidase route)
Step 1 of 1: L-aspartate oxidase (EC 1.4.3.16). Genes: EGC76_03580 (A0A443Z666)
  L-aspartate + O2 = iminosuccinate + H2O2 [RHEA:25876]

Sub-pathway: quinolinate from iminoaspartate
Step 1 of 1: quinolinate synthase (EC 2.5.1.72). Genes: nadA (EGC76_01225, A0A443Z7Z8)
  iminosuccinate + dihydroxyacetone phosphate = quinolinate + phosphate + 2 H2O + H(+) [RHEA:25888]

Sub-pathway: nicotinate D-ribonucleotide from quinolinate
Step 1 of 1: nicotinate-nucleotide diphosphorylase (carboxylating) (EC 2.4.2.19). Genes: EGC76_06105 (A0A451GDX2)
  nicotinate beta-D-ribonucleotide + CO2 + diphosphate = quinolinate + 5-phospho-alpha-D-ribose 1-diphosphate + 2 H(+) [RHEA:12733]

Sub-pathway: deamido-NAD(+) from nicotinate D-ribonucleotide
Step 1 of 1: nicotinate-nucleotide adenylyltransferase (EC 2.7.7.18). Genes: nadD (EGC76_00505, A0A443Z757)
  nicotinate beta-D-ribonucleotide + ATP + H(+) = deamido-NAD(+) + diphosphate [RHEA:22860]

Sub-pathway: NAD(+) from deamido-NAD(+) (L-Gln route)
Step 1 of 1: NAD(+) synthase (glutamine-hydrolyzing) (EC 6.3.5.1). Genes: nadE (EGC76_11370, A0A443YVQ2)
  deamido-NAD(+) + L-glutamine + ATP + H2O = L-glutamate + AMP + diphosphate + NAD(+) + H(+) [RHEA:24384]

Pathway: NAD(+) biosynthesis (cofactor biosynthesis) in Pseudidiomarina gelatinasegens.
